OB10G10650 targets (part 1 of 3)
Oryza brachyantha, PlantRegMap

Method: promoter scan with the factor's binding motif, no further support

Genes with the motif in their promoter (5787):
EPlOBRG00000000010, EPlOBRG00000000012, EPlOBRG00000000017, EPlOBRG00000000021, EPlOBRG00000000026, EPlOBRG00000000030, EPlOBRG00000000033, EPlOBRG00000000054, EPlOBRG00000000066, EPlOBRG00000000072, EPlOBRG00000000073, EPlOBRG00000000075, EPlOBRG00000000077, EPlOBRG00000000089, EPlOBRG00000000091, EPlOBRG00000000099, EPlOBRG00000000100, EPlOBRG00000000112, EPlOBRG00000000114, EPlOBRG00000000117, EPlOBRG00000000118, EPlOBRG00000000120, EPlOBRG00000000125, EPlOBRG00000000127, EPlOBRG00000000129,
EPlOBRG00000000135, EPlOBRG00000000140, EPlOBRG00000000152, EPlOBRG00000000215, EPlOBRG00000000220, EPlOBRG00000000251, EPlOBRG00000000260, EPlOBRG00000000268, EPlOBRG00000000277, EPlOBRG00000000282, EPlOBRG00000000294, EPlOBRG00000000298, EPlOBRG00000000302, EPlOBRG00000000304, EPlOBRG00000000305, EPlOBRG00000000321, EPlOBRG00000000323, EPlOBRG00000000337, EPlOBRG00000000341, EPlOBRG00000000352, EPlOBRG00000000363, EPlOBRG00000000375, EPlOBRG00000000377, EPlOBRG00000000381, EPlOBRG00000000382,
EPlOBRG00000000390, EPlOBRG00000000397, EPlOBRG00000000399, EPlOBRG00000000405, EPlOBRG00000000406, EPlOBRG00000000416, EPlOBRG00000000418, EPlOBRG00000000424, EPlOBRG00000000428, EPlOBRG00000000432, EPlOBRG00000000439, EPlOBRG00000000443, EPlOBRG00000000453, EPlOBRG00000000458, EPlOBRG00000000459, EPlOBRG00000000461, EPlOBRG00000000462, EPlOBRG00000000465, EPlOBRG00000000466, EPlOBRG00000000468, EPlOBRG00000000485, EPlOBRG00000000500, EPlOBRG00000000504, EPlOBRG00000000507, EPlOBRG00000000516,
EPlOBRG00000000519, EPlOBRG00000000520, EPlOBRG00000000524, EPlOBRG00000000535, EPlOBRG00000000543, EPlOBRG00000000553, EPlOBRG00000000555, EPlOBRG00000000557, EPlOBRG00000000560, EPlOBRG00000000586, EPlOBRG00000000659, EPlOBRG00000000665, EPlOBRG00000000714, EPlOBRG00000000729, EPlOBRG00000000738, EPlOBRG00000000743, EPlOBRG00000000771, EPlOBRG00000000777, EPlOBRG00000000820, EPlOBRG00000000851, EPlOBRG00000000912, EPlOBRG00000000937, EPlOBRG00000000938, EPlOBRG00000000942, EPlOBRG00000000943,
EPlOBRG00000000946, EPlOBRG00000000951, EPlOBRG00000000956, EPlOBRG00000000962, EPlOBRG00000000968, EPlOBRG00000000978, EPlOBRG00000000981, EPlOBRG00000000982, EPlOBRG00000000983, EPlOBRG00000000984, EPlOBRG00000000987, EPlOBRG00000001005, EPlOBRG00000001010, EPlOBRG00000001023, EPlOBRG00000001024, EPlOBRG00000001027, EPlOBRG00000001035, EPlOBRG00000001043, EPlOBRG00000001069, EPlOBRG00000001089, EPlOBRG00000001112, EPlOBRG00000001129, EPlOBRG00000001135, EPlOBRG00000001143, EPlOBRG00000001148,
EPlOBRG00000001151, EPlOBRG00000001172, EPlOBRG00000001176, EPlOBRG00000001204, EPlOBRG00000001208, EPlOBRG00000001211, EPlOBRG00000001237, EPlOBRG00000001257, EPlOBRG00000001260, EPlOBRG00000001266, EPlOBRG00000001269, EPlOBRG00000001274, EPlOBRG00000001279, EPlOBRG00000001315, EPlOBRG00000001322, EPlOBRG00000001324, EPlOBRG00000001352, EPlOBRG00000001376, EPlOBRG00000001379, EPlOBRG00000001384, EPlOBRG00000001407, EPlOBRG00000001410, EPlOBRG00000001469, EPlOBRG00000001472, EPlOBRG00000001488,
EPlOBRG00000001505, EPlOBRG00000001506, EPlOBRG00000001528, EPlOBRG00000001538, EPlOBRG00000001576, EPlOBRG00000001585, EPlOBRG00000001595, EPlOBRG00000001630, EPlOBRG00000001632, EPlOBRG00000001645, EPlOBRG00000001660, EPlOBRG00000001665, EPlOBRG00000001674, EPlOBRG00000001678, EPlOBRG00000001684, EPlOBRG00000001703, EPlOBRG00000001709, EPlOBRG00000001721, EPlOBRG00000001728, EPlOBRG00000001732, EPlOBRG00000001734, EPlOBRG00000001738, EPlOBRG00000001743, EPlOBRG00000001744, EPlOBRG00000001750,
EPlOBRG00000001751, EPlOBRG00000001754, EPlOBRG00000001757, EPlOBRG00000001782, EPlOBRG00000001787, EPlOBRG00000001814, EPlOBRG00000001826, EPlOBRG00000001856, EPlOBRG00000001861, EPlOBRG00000001875, EPlOBRG00000001876, EPlOBRG00000001877, EPlOBRG00000001891, EPlOBRG00000001892, EPlOBRG00000001893, EPlOBRG00000001906, EPlOBRG00000001908, EPlOBRG00000001914, EPlOBRG00000001947, EPlOBRG00000001949, EPlOBRG00000001955, EPlOBRG00000001958, EPlOBRG00000001959, EPlOBRG00000001960, EPlOBRG00000001961,
EPlOBRG00000001967, EPlOBRG00000001970, EPlOBRG00000001978, EPlOBRG00000002027, EPlOBRG00000002032, EPlOBRG00000002034, EPlOBRG00000002049, EPlOBRG00000002050, EPlOBRG00000002054, EPlOBRG00000002069, EPlOBRG00000002070, EPlOBRG00000002072, EPlOBRG00000002073, EPlOBRG00000002074, EPlOBRG00000002094, EPlOBRG00000002096, EPlOBRG00000002097, EPlOBRG00000002098, EPlOBRG00000002100, EPlOBRG00000002107, EPlOBRG00000002108, EPlOBRG00000002109, EPlOBRG00000002113, EPlOBRG00000002115, EPlOBRG00000002118,
LSM1, MED11, MLO, NCS6, OB0037G10040, OB0037G10050, OB0037G10080, OB0037G10140, OB0037G10190, OB0037G10260, OB0037G10470, OB0038G10050, OB0039G10040, OB0039G10080, OB0039G10090, OB0040G10010, OB0041G10120, OB0042G10010, OB0042G10040, OB0043G10010, OB0043G10040, OB0043G10080, OB0043G10090, OB0044G10100, OB0044G10160,
OB0044G10300, OB0045G10020, OB0046G10010, OB0046G10020, OB0046G10040, OB0046G10060, OB0047G10030, OB0047G10050, OB0047G10100, OB0047G10120, OB0049G10060, OB0054G10030, OB0054G10080, OB0055G10010, OB0055G10030, OB0056G10010, OB0056G10040, OB0057G10040, OB0058G10020, OB0058G10030, OB0062G10010, OB0064G10010, OB0066G10020, OB0067G10050, OB0067G10060,
OB0071G10060, OB0071G10090, OB0071G10100, OB0071G10110, OB0072G10030, OB0073G10030, OB0074G10030, OB0081G10020, OB0081G10030, OB0082G10040, OB0088G10030, OB0090G10020, OB0093G10050, OB0095G10010, OB0097G10020, OB0098G10010, OB0099G10020, OB0100G10020, OB0102G10010, OB0103G10010, OB0107G10010, OB0116G10010, OB0116G10020, OB0123G10020, OB0123G10040,
OB0123G10070, OB0126G10010, OB0126G10020, OB0128G10010, OB0128G10050, OB0129G10010, OB0131G10040, OB0132G10010, OB0132G10020, OB0134G10010, OB0139G10020, OB0142G10010, OB0151G10020, OB0169G10010, OB0171G10020, OB0180G10020, OB0180G10040, OB0194G10030, OB0194G10040, OB01G10160, OB01G10180, OB01G10210, OB01G10220, OB01G10280, OB01G10320,
OB01G10360, OB01G10380, OB01G10440, OB01G10450, OB01G10560, OB01G10580, OB01G10590, OB01G10640, OB01G10760, OB01G10780, OB01G10810, OB01G10820, OB01G10830, OB01G10900, OB01G10920, OB01G11110, OB01G11230, OB01G11240, OB01G11260, OB01G11290, OB01G11380, OB01G11520, OB01G11530, OB01G11560, OB01G11720,
OB01G11750, OB01G11760, OB01G11780, OB01G11790, OB01G11820, OB01G11860, OB01G11880, OB01G11900, OB01G11920, OB01G11940, OB01G12020, OB01G12040, OB01G12310, OB01G12320, OB01G12470, OB01G12510, OB01G12710, OB01G12910, OB01G12920, OB01G12950, OB01G13250, OB01G13260, OB01G13410, OB01G13470, OB01G13500,
OB01G13520, OB01G13540, OB01G13560, OB01G13620, OB01G13630, OB01G13640, OB01G13650, OB01G13700, OB01G13720, OB01G13790, OB01G13900, OB01G13930, OB01G13960, OB01G13990, OB01G14010, OB01G14100, OB01G14120, OB01G14150, OB01G14270, OB01G14300, OB01G14310, OB01G14330, OB01G14340, OB01G14390, OB01G14410,
OB01G14480, OB01G14620, OB01G14640, OB01G14670, OB01G14760, OB01G14780, OB01G14820, OB01G14870, OB01G14890, OB01G14930, OB01G15030, OB01G15070, OB01G15130, OB01G15170, OB01G15230, OB01G15330, OB01G15440, OB01G15460, OB01G15470, OB01G15480, OB01G15580, OB01G15600, OB01G15690, OB01G15710, OB01G15730,
OB01G15820, OB01G15830, OB01G15840, OB01G15880, OB01G15900, OB01G16040, OB01G16070, OB01G16090, OB01G16100, OB01G16250, OB01G16370, OB01G16440, OB01G16490, OB01G16500, OB01G16540, OB01G16550, OB01G16560, OB01G16630, OB01G16640, OB01G16770, OB01G16840, OB01G16880, OB01G17020, OB01G17050, OB01G17110,
OB01G17120, OB01G17130, OB01G17160, OB01G17170, OB01G17240, OB01G17300, OB01G17660, OB01G17680, OB01G17810, OB01G17830, OB01G17860, OB01G17870, OB01G18020, OB01G18030, OB01G18050, OB01G18060, OB01G18160, OB01G18290, OB01G18300, OB01G18350, OB01G18360, OB01G18380, OB01G18390, OB01G18460, OB01G18480,
OB01G18600, OB01G18640, OB01G18650, OB01G18700, OB01G18760, OB01G18790, OB01G18810, OB01G18840, OB01G18870, OB01G18960, OB01G19050, OB01G19070, OB01G19080, OB01G19160, OB01G19200, OB01G19210, OB01G19270, OB01G19280, OB01G19530, OB01G19660, OB01G19690, OB01G19780, OB01G19830, OB01G19890, OB01G20030,
OB01G20040, OB01G20130, OB01G20150, OB01G20160, OB01G20180, OB01G20270, OB01G20280, OB01G20290, OB01G20350, OB01G20470, OB01G20480, OB01G20540, OB01G20580, OB01G20600, OB01G20610, OB01G20620, OB01G20670, OB01G20680, OB01G20780, OB01G20820, OB01G20850, OB01G20870, OB01G20960, OB01G21000, OB01G21070,
OB01G21120, OB01G21140, OB01G21330, OB01G21380, OB01G21420, OB01G21460, OB01G21480, OB01G21490, OB01G21500, OB01G21560, OB01G21580, OB01G21590, OB01G21630, OB01G21640, OB01G21820, OB01G21860, OB01G21980, OB01G22000, OB01G22070, OB01G22120, OB01G22200, OB01G22220, OB01G22230, OB01G22350, OB01G22440,
OB01G22510, OB01G22530, OB01G22540, OB01G22550, OB01G22600, OB01G22730, OB01G22740, OB01G22760, OB01G22840, OB01G22920, OB01G22930, OB01G23030, OB01G23060, OB01G23240, OB01G23250, OB01G23270, OB01G23320, OB01G23360, OB01G23450, OB01G23460, OB01G23490, OB01G23880, OB01G23970, OB01G23990, OB01G24090,
OB01G24120, OB01G24230, OB01G24260, OB01G24350, OB01G24510, OB01G24620, OB01G24810, OB01G24820, OB01G25140, OB01G25170, OB01G25180, OB01G25250, OB01G25270, OB01G25380, OB01G25470, OB01G25610, OB01G25660, OB01G25830, OB01G25860, OB01G25900, OB01G26080, OB01G26100, OB01G26120, OB01G26160, OB01G26190,
OB01G26270, OB01G26300, OB01G26360, OB01G26530, OB01G26590, OB01G26600, OB01G26640, OB01G26830, OB01G26860, OB01G26950, OB01G26980, OB01G26990, OB01G27020, OB01G27070, OB01G27080, OB01G27100, OB01G27190, OB01G27220, OB01G27230, OB01G27250, OB01G27310, OB01G27320, OB01G27380, OB01G27390, OB01G27440,
OB01G27460, OB01G27500, OB01G27540, OB01G27570, OB01G27750, OB01G27900, OB01G27960, OB01G27970, OB01G28020, OB01G28040, OB01G28190, OB01G28200, OB01G28210, OB01G28240, OB01G28330, OB01G28440, OB01G28480, OB01G28580, OB01G28590, OB01G28660, OB01G28670, OB01G28700, OB01G28730, OB01G28770, OB01G28900,
OB01G28920, OB01G29000, OB01G29030, OB01G29160, OB01G29200, OB01G29210, OB01G29230, OB01G29240, OB01G29280, OB01G29370, OB01G29430, OB01G29490, OB01G29540, OB01G29590, OB01G29600, OB01G29610, OB01G29630, OB01G29670, OB01G29990, OB01G30000, OB01G30010, OB01G30020, OB01G30040, OB01G30080, OB01G30090,
OB01G30100, OB01G30150, OB01G30160, OB01G30170, OB01G30190, OB01G30260, OB01G30290, OB01G30320, OB01G30330, OB01G30380, OB01G30410, OB01G30430, OB01G30470, OB01G30480, OB01G30540, OB01G30630, OB01G30660, OB01G30730, OB01G30790, OB01G30810, OB01G30840, OB01G30850, OB01G30930, OB01G30990, OB01G31090,
OB01G31160, OB01G31250, OB01G31260, OB01G31340, OB01G31420, OB01G31450, OB01G31510, OB01G31550, OB01G31630, OB01G31640, OB01G31690, OB01G31720, OB01G31860, OB01G31880, OB01G31990, OB01G32020, OB01G32040, OB01G32050, OB01G32070, OB01G32130, OB01G32180, OB01G32280, OB01G32300, OB01G32340, OB01G32460,
OB01G32480, OB01G32520, OB01G32590, OB01G32640, OB01G32700, OB01G32710, OB01G32760, OB01G32810, OB01G32980, OB01G33040, OB01G33240, OB01G33320, OB01G33630, OB01G33680, OB01G33780, OB01G33880, OB01G33910, OB01G34050, OB01G34110, OB01G34180, OB01G34260, OB01G34290, OB01G34440, OB01G34480, OB01G34520,
OB01G34770, OB01G34840, OB01G34910, OB01G34930, OB01G34940, OB01G34950, OB01G35050, OB01G35170, OB01G35410, OB01G35540, OB01G35570, OB01G35610, OB01G35730, OB01G35740, OB01G35820, OB01G35900, OB01G35910, OB01G36000, OB01G36050, OB01G36150, OB01G36220, OB01G36410, OB01G36430, OB01G36510, OB01G36550,
OB01G36610, OB01G36620, OB01G36680, OB01G36710, OB01G36820, OB01G36850, OB01G36870, OB01G37040, OB01G37220, OB01G37230, OB01G37270, OB01G37350, OB01G37390, OB01G37400, OB01G37500, OB01G37600, OB01G37620, OB01G37670, OB01G37690, OB01G37740, OB01G37780, OB01G38000, OB01G38020, OB01G38030, OB01G38090,
OB01G38100, OB01G38230, OB01G38240, OB01G38290, OB01G38330, OB01G38410, OB01G38450, OB01G38460, OB01G38480, OB01G38550, OB01G38630, OB01G38680, OB01G38850, OB01G39030, OB01G39140, OB01G39180, OB01G39200, OB01G39220, OB01G39240, OB01G39280, OB01G39330, OB01G39490, OB01G39660, OB01G39670, OB01G39770,
OB01G39960, OB01G39980, OB01G40010, OB01G40020, OB01G40350, OB01G40360, OB01G40380, OB01G40480, OB01G40530, OB01G40590, OB01G40600, OB01G40650, OB01G40720, OB01G40760, OB01G40830, OB01G40840, OB01G40880, OB01G40900, OB01G41130, OB01G41140, OB01G41160, OB01G41200, OB01G41210, OB01G41290, OB01G41490,
OB01G41600, OB01G41770, OB01G41820, OB01G41890, OB01G41960, OB01G42350, OB01G42630, OB01G42730, OB01G42780, OB01G42800, OB01G42910, OB01G42930, OB01G43010, OB01G43120, OB01G43140, OB01G43180, OB01G43300, OB01G43330, OB01G43340, OB01G43380, OB01G43430, OB01G43500, OB01G43520, OB01G43570, OB01G43820,
OB01G43840, OB01G43900, OB01G43920, OB01G44220, OB01G44250, OB01G44350, OB01G44360, OB01G44530, OB01G44740, OB01G44780, OB01G45030, OB01G45050, OB01G45060, OB01G45090, OB01G45190, OB01G45250, OB01G45310, OB01G45420, OB01G45460, OB01G45490, OB01G45590, OB01G45620, OB01G45640, OB01G45680, OB01G45710,
OB01G45830, OB01G45990, OB01G46060, OB01G46140, OB01G46170, OB01G46190, OB01G46390, OB01G46460, OB01G46590, OB01G46730, OB01G46740, OB01G46770, OB01G46850, OB01G47090, OB01G47140, OB01G47150, OB01G47270, OB01G47400, OB01G47490, OB01G47540, OB01G47560, OB01G47580, OB01G47630, OB01G47720, OB01G47870,
OB01G47880, OB01G48010, OB01G48020, OB01G48040, OB01G48360, OB01G48400, OB01G48460, OB01G48470, OB01G48580, OB01G48600, OB01G48630, OB01G48670, OB01G48760, OB01G48840, OB01G48850, OB01G48910, OB01G49030, OB01G49050, OB01G49160, OB01G49330, OB01G49340, OB01G49430, OB01G49440, OB01G49450, OB01G49600,
OB01G49610, OB01G49730, OB01G49790, OB01G49800, OB01G49820, OB01G49830, OB01G49880, OB01G49960, OB01G50010, OB01G50240, OB01G50400, OB01G50410, OB01G50490, OB01G50570, OB01G50630, OB01G50690, OB01G50740, OB01G50770, OB01G50800, OB01G50810, OB01G50820, OB01G50830, OB01G50880, OB01G50920, OB01G50980,
OB01G50990, OB01G51010, OB01G51120, OB01G51140, OB01G51150, OB01G51160, OB01G51210, OB01G51230, OB01G51240, OB01G51270, OB01G51310, OB01G51320, OB01G51410, OB01G51420, OB01G51480, OB01G51490, OB01G51610, OB01G51700, OB01G51710, OB01G51730, OB01G51750, OB01G51840, OB01G51860, OB01G51920, OB01G52140,
OB01G52230, OB01G52250, OB01G52270, OB01G52280, OB01G52410, OB01G52500, OB01G52550, OB01G52560, OB01G52610, OB01G52620, OB01G52650, OB01G52880, OB01G52990, OB01G53000, OB01G53020, OB01G53100, OB01G53250, OB01G53260, OB01G53300, OB01G53330, OB01G53350, OB01G53390, OB01G53430, OB01G53470, OB01G53550,
OB01G53630, OB01G53670, OB01G53760, OB01G53830, OB01G53850, OB01G53860, OB01G53960, OB01G54160, OB01G54220, OB01G54230, OB01G54250, OB01G54300, OB01G54310, OB01G54330, OB01G54370, OB01G54490, OB01G54510, OB01G54640, OB01G54740, OB01G54780, OB01G54790, OB01G54800, OB01G54810, OB01G54820, OB01G55000,
OB0212G10020, OB0212G10030, OB0215G10010, OB0235G10040, OB0237G10010, OB0245G10010, OB0246G10010, OB0258G10010, OB02G10030, OB02G10080, OB02G10090, OB02G10120, OB02G10130, OB02G10180, OB02G10190, OB02G10220, OB02G10280, OB02G10310, OB02G10330, OB02G10370, OB02G10440, OB02G10500, OB02G10620, OB02G10640, OB02G10880,
OB02G10890, OB02G10930, OB02G10940, OB02G11040, OB02G11070, OB02G11090, OB02G11100, OB02G11150, OB02G11200, OB02G11220, OB02G11260, OB02G11300, OB02G11360, OB02G11390, OB02G11420, OB02G11430, OB02G11500, OB02G11530, OB02G11640, OB02G11720, OB02G11800, OB02G11880, OB02G11910, OB02G12050, OB02G12080,
OB02G12100, OB02G12300, OB02G12370, OB02G12440, OB02G12470, OB02G12480, OB02G12500, OB02G12520, OB02G12550, OB02G12570, OB02G12580, OB02G12650, OB02G12660, OB02G12670, OB02G12680, OB02G12730, OB02G12750, OB02G12810, OB02G12870, OB02G12890, OB02G13130, OB02G13140, OB02G13160, OB02G13280, OB02G13360,
OB02G13410, OB02G13440, OB02G13470, OB02G13740, OB02G13820, OB02G13920, OB02G14060, OB02G14080, OB02G14200, OB02G14210, OB02G14220, OB02G14230, OB02G14270, OB02G14290, OB02G14330, OB02G14520, OB02G14570, OB02G14580, OB02G14620, OB02G14710, OB02G14740, OB02G14880, OB02G14890, OB02G14920, OB02G14950,
OB02G14980, OB02G15010, OB02G15030, OB02G15060, OB02G15150, OB02G15200, OB02G15210, OB02G15220, OB02G15240, OB02G15250, OB02G15350, OB02G15380, OB02G15400, OB02G15520, OB02G15560, OB02G15570, OB02G15590, OB02G15670, OB02G15690, OB02G15710, OB02G15770, OB02G15810, OB02G15840, OB02G15850, OB02G15940,
OB02G15990, OB02G16000, OB02G16140, OB02G16160, OB02G16230, OB02G16300, OB02G16480, OB02G16570, OB02G16600, OB02G16610, OB02G16650, OB02G16720, OB02G16920, OB02G17020, OB02G17060, OB02G17140, OB02G17160, OB02G17180, OB02G17280, OB02G17360, OB02G17440, OB02G17470, OB02G17600, OB02G17620, OB02G17660,
OB02G17760, OB02G17900, OB02G17940, OB02G17960, OB02G18020, OB02G18060, OB02G18160, OB02G18180, OB02G18200, OB02G18220, OB02G18240, OB02G18260, OB02G18320, OB02G18400, OB02G18410, OB02G18420, OB02G18440, OB02G18460, OB02G18470, OB02G18510, OB02G18710, OB02G18720, OB02G18740, OB02G18770, OB02G18780,
OB02G18790, OB02G18860, OB02G18990, OB02G19020, OB02G19040, OB02G19140, OB02G19150, OB02G19170, OB02G19200, OB02G19210, OB02G19230, OB02G19300, OB02G19360, OB02G19650, OB02G19700, OB02G19730, OB02G19770, OB02G19790, OB02G19820, OB02G19870, OB02G19960, OB02G19980, OB02G20020, OB02G20060, OB02G20160,
OB02G20310, OB02G20430, OB02G20630, OB02G20810, OB02G20880, OB02G20950, OB02G21010, OB02G21040, OB02G21170, OB02G21220, OB02G21260, OB02G21310, OB02G21370, OB02G21420, OB02G21490, OB02G21510, OB02G21540, OB02G21640, OB02G21810, OB02G21880, OB02G21900, OB02G21960, OB02G21980, OB02G21990, OB02G22160,
OB02G22180, OB02G22250, OB02G22270, OB02G22380, OB02G22450, OB02G22470, OB02G22550, OB02G22570, OB02G22590, OB02G22610, OB02G22620, OB02G22640, OB02G22700, OB02G22930, OB02G22950, OB02G22980, OB02G22990, OB02G23020, OB02G23030, OB02G23070, OB02G23250, OB02G23310, OB02G23380, OB02G23400, OB02G23450,
OB02G23500, OB02G23540, OB02G23590, OB02G23710, OB02G24050, OB02G24080, OB02G24240, OB02G24260, OB02G24280, OB02G24310, OB02G24340, OB02G24550, OB02G24610, OB02G24650, OB02G24680, OB02G24720, OB02G24900, OB02G24960, OB02G25060, OB02G25130, OB02G25140, OB02G25220, OB02G25250, OB02G25290, OB02G25300,
OB02G25320, OB02G25380, OB02G25410, OB02G25430, OB02G25570, OB02G25580, OB02G25590, OB02G25600, OB02G25620, OB02G25760, OB02G25840, OB02G25920, OB02G25930, OB02G25950, OB02G26000, OB02G26010, OB02G26040, OB02G26050, OB02G26100, OB02G26150, OB02G26260, OB02G26290, OB02G26370, OB02G26390, OB02G26460,
OB02G26500, OB02G26550, OB02G26640, OB02G26680, OB02G26700, OB02G26780, OB02G26810, OB02G26900, OB02G26970, OB02G26980, OB02G27060, OB02G27100, OB02G27130, OB02G27180, OB02G27230, OB02G27300, OB02G27320, OB02G27340, OB02G27360, OB02G27460, OB02G27480, OB02G27560, OB02G27580, OB02G27600, OB02G27660,
OB02G27700, OB02G27750, OB02G27770, OB02G27910, OB02G27960, OB02G28060, OB02G28080, OB02G28090, OB02G28100, OB02G28120, OB02G28130, OB02G28150, OB02G28170, OB02G28190, OB02G28280, OB02G28370, OB02G28410, OB02G28430, OB02G28500, OB02G28570, OB02G28580, OB02G28660, OB02G28700, OB02G28890, OB02G28950,
OB02G29050, OB02G29120, OB02G29160, OB02G29230, OB02G29240, OB02G29260, OB02G29280, OB02G29310, OB02G29350, OB02G29370, OB02G29420, OB02G29480, OB02G29490, OB02G29560, OB02G29570, OB02G29580, OB02G29590, OB02G29710, OB02G29980, OB02G30100, OB02G30110, OB02G30130, OB02G30160, OB02G30200, OB02G30220,
OB02G30230, OB02G30240, OB02G30290, OB02G30340, OB02G30350, OB02G30490, OB02G30550, OB02G30560, OB02G30620, OB02G30710, OB02G30730, OB02G30750, OB02G30850, OB02G30930, OB02G30950, OB02G31040, OB02G31090, OB02G31130, OB02G31230, OB02G31250, OB02G31280, OB02G31290, OB02G31480, OB02G31530, OB02G31560,
OB02G31620, OB02G31710, OB02G31720, OB02G31780, OB02G31830, OB02G31850, OB02G31860, OB02G31890, OB02G31920, OB02G31930, OB02G31960, OB02G32060, OB02G32140, OB02G32250, OB02G32280, OB02G32320, OB02G32370, OB02G32490, OB02G32500, OB02G32640, OB02G32740, OB02G32770, OB02G32780, OB02G32870, OB02G32900,
OB02G32950, OB02G33030, OB02G33050, OB02G33220, OB02G33230, OB02G33280, OB02G33350, OB02G33360, OB02G33460, OB02G33490, OB02G33530, OB02G33680, OB02G33690, OB02G33710, OB02G33760, OB02G33840, OB02G33860, OB02G34420, OB02G34430, OB02G34600, OB02G34800, OB02G34840, OB02G34980, OB02G35000, OB02G35070,
OB02G35140, OB02G35170, OB02G35210, OB02G35270, OB02G35300, OB02G35320, OB02G35730, OB02G36020, OB02G36040, OB02G36050, OB02G36170, OB02G36210, OB02G36220, OB02G36230, OB02G36240, OB02G36300, OB02G36320, OB02G36330, OB02G36450, OB02G36580, OB02G36730, OB02G36790, OB02G36870, OB02G36890, OB02G36900,
OB02G36930, OB02G36940, OB02G37180, OB02G37290, OB02G37380, OB02G37470, OB02G37490, OB02G37550, OB02G37700, OB02G37730, OB02G37750, OB02G37820, OB02G37880, OB02G37890, OB02G37940, OB02G38020, OB02G38070, OB02G38080, OB02G38110, OB02G38250, OB02G38260, OB02G38390, OB02G38400, OB02G38460, OB02G38470,
OB02G38560, OB02G38570, OB02G38590, OB02G38600, OB02G38610, OB02G38680, OB02G38710, OB02G38720, OB02G38740, OB02G38770, OB02G38800, OB02G38890, OB02G39030, OB02G39050, OB02G39060, OB02G39080, OB02G39140, OB02G39190, OB02G39220, OB02G39370, OB02G39420, OB02G39510, OB02G39570, OB02G39600, OB02G39630,
OB02G39640, OB02G39870, OB02G39910, OB02G39970, OB02G40050, OB02G40130, OB02G40230, OB02G40280, OB02G40330, OB02G40440, OB02G40520, OB02G40790, OB02G40880, OB02G40930, OB02G41050, OB02G41170, OB02G41190, OB02G41320, OB02G41370, OB02G41390, OB02G41450, OB02G41490, OB02G41570, OB02G41580, OB02G41680,
OB02G41740, OB02G41750, OB02G41780, OB02G41790, OB02G41950, OB02G41970, OB02G41980, OB02G41990, OB02G42000, OB02G42100, OB02G42110, OB02G42240, OB02G42350, OB02G42360, OB02G42380, OB02G42490, OB02G42510, OB02G42520, OB02G42550, OB02G42630, OB02G42640, OB02G42650, OB02G42660, OB02G42710, OB02G42800,
OB02G42880, OB02G42930, OB02G42940, OB02G42960, OB02G42970, OB02G42990, OB02G43030, OB02G43040, OB02G43090, OB02G43130, OB02G43220, OB02G43250, OB02G43260, OB02G43300, OB02G43320, OB02G43350, OB02G43380, OB02G43450, OB02G43510, OB02G43650, OB02G43730, OB02G43770, OB02G43780, OB02G43810, OB02G43820,
OB02G43880, OB02G44050, OB02G44080, OB02G44100, OB02G44160, OB02G44180, OB02G44230, OB02G44280, OB02G44310, OB02G44330, OB02G44370, OB02G44410, OB02G44490, OB02G44510, OB02G44530, OB02G44560, OB02G44650, OB02G44750, OB02G44760, OB02G44770, OB02G44790, OB02G44820, OB02G44850, OB02G44860, OB02G45000,
OB02G45060, OB02G45110, OB02G45190, OB02G45200, OB02G45210, OB02G45220, OB02G45230, OB02G45270, OB02G45340, OB02G45380, OB02G45410, OB02G45420, OB02G45490, OB0322G10010, OB0325G10010, OB0332G10010, OB03G10070, OB03G10120, OB03G10170, OB03G10180, OB03G10190, OB03G10220, OB03G10230, OB03G10240, OB03G10250,
OB03G10260, OB03G10270, OB03G10280, OB03G10440, OB03G10470, OB03G10530, OB03G10550, OB03G10600, OB03G10650, OB03G10700, OB03G10720, OB03G10750, OB03G10760, OB03G10770, OB03G10860, OB03G10920, OB03G10940, OB03G10950, OB03G10970, OB03G11000, OB03G11080, OB03G11110, OB03G11130, OB03G11170, OB03G11300,
OB03G11420, OB03G11580, OB03G11700, OB03G11770, OB03G11800, OB03G11900, OB03G12190, OB03G12270, OB03G12290, OB03G12330, OB03G12360, OB03G12400, OB03G12490, OB03G12660, OB03G12690, OB03G12710, OB03G12830, OB03G12860, OB03G12870, OB03G12930, OB03G13080, OB03G13180, OB03G13260, OB03G13280, OB03G13470,
OB03G13480, OB03G13490, OB03G13530, OB03G13580, OB03G13660, OB03G13670, OB03G13700, OB03G13710, OB03G13720, OB03G13740, OB03G13760, OB03G13790, OB03G13860, OB03G13880, OB03G13890, OB03G13950, OB03G13990, OB03G14050, OB03G14060, OB03G14070, OB03G14100, OB03G14190, OB03G14390, OB03G14400, OB03G14570,
OB03G14630, OB03G14640, OB03G14690, OB03G14730, OB03G14960, OB03G15010, OB03G15050, OB03G15110, OB03G15170, OB03G15260, OB03G15300, OB03G15310, OB03G15330, OB03G15340, OB03G15350, OB03G15360, OB03G15380, OB03G15650, OB03G15670, OB03G15790, OB03G15920, OB03G15930, OB03G16020, OB03G16040, OB03G16080,
OB03G16110, OB03G16140, OB03G16190, OB03G16200, OB03G16250, OB03G16280, OB03G16360, OB03G16400, OB03G16420, OB03G16530, OB03G16540, OB03G16560, OB03G16780, OB03G16840, OB03G16890, OB03G16900, OB03G16950, OB03G16970, OB03G16980, OB03G17170, OB03G17210, OB03G17240, OB03G17250, OB03G17420, OB03G17430
